ZNF416
Organism: Homo sapiens
Evidence: text mining, prediction, high-throughput screens or automatic expansion of pathway diagrams; not curated as such by hand
Identifier: Q9BWM5
Protein name: Zinc finger protein 416

Text-mined or predicted regulation:
Transcription factors without a cited paper, each regulates transcription of ZNF416: E2F4, ETS1, FOS, PRDM14 [PAZAR, DoRothEA confidence D]; SETDB1 [ENCODE-proximal]

Intercellular roles and location: intracellular